RNA biosynthesis > organelle machinery > RNA polymerase activities > plastid-encoded RNA polymerase (PEP) complex > essential co-factor components > component PAP6/FLN1
Brassica napus, MapMan bin assignment (PLAZA 5.0)

Identifier: 15.6.1.2.2.6
Parent bin: RNA biosynthesis > organelle machinery > RNA polymerase activities > plastid-encoded RNA polymerase (PEP) complex > essential co-factor components

Genes assigned to this bin (2):
- C08p29330
- A09p47080
